Selenocysteinyl-tRNA(Sec) biosynthesis in Paenibacillus oryzae

Class: Aminoacyl-tRNA biosynthesis. Proteins placed by automatic annotation (unreviewed entries).

Sub-pathway: L-seryl-tRNA(Sec) from L-serine and tRNA(Sec)
Step 1 of 1: serine--tRNA ligase (EC 6.1.1.11). Genes: serS (A7K91_00070, A0A1A5YMT7)
  tRNA(Ser) + L-serine + ATP = L-seryl-tRNA(Ser) + AMP + diphosphate + H(+) [RHEA:12292]
  tRNA(Sec) + L-serine + ATP = L-seryl-tRNA(Sec) + AMP + diphosphate + H(+) [RHEA:42580]
